Organism: Mycobacterium gastri. Proteins placed by automatic annotation (unreviewed entries).

Sub-pathway: protein N(6)-(lipoyl)lysine from octanoyl-[acyl-carrier-protein]
Step 1 of 2: lipoyl(octanoyl) transferase (EC 2.3.1.181). Genes: lipB (AWC07_10780, A0A1X1VCC6)
  octanoyl-[ACP] + L-lysyl-[protein] = N(6)-octanoyl-L-lysyl-[protein] + holo-[ACP] + H(+) [RHEA:17665]
Step 2 of 2: lipoyl synthase (EC 2.8.1.8). Genes: lipA (AWC07_10775, A0A1X1VCH4)
  [[Fe-S] cluster scaffold protein carrying a second [4Fe-4S](2+) cluster] + N(6)-octanoyl-L-lysyl-[protein] + 2 oxidized [2Fe-2S]-[ferredoxin] + 2 S-adenosyl-L-methionine + 4 H(+) = [[Fe-S] cluster scaffold protein] + N(6)-[(R)-dihydrolipoyl]-L-lysyl-[protein] + 4 Fe(3+) + 2 hydrogen sulfide + 2 5'-deoxyadenosine + 2 L-methionine + 2 reduced [2Fe-2S]-[ferredoxin] [RHEA:16585]

Pathway: protein lipoylation via endogenous pathway (protein modification) in Mycobacterium gastri.
